A KEGG organism pathway
Organism: Leptospira weilii (Prokaryotes > Bacteria > Spirochaetota > Leptospira)
Genes are placed on KEGG's reference pathway by orthology. The organism may not use every step.

Reaction sequence 1:
1. L-Aspartate => Iminoaspartate. L-Aspartate + Oxygen <=> Iminoaspartate + Hydrogen peroxide (R00481, EC 1.4.3.16). Catalysed by L-aspartate oxidase: nadB (FHG68_08025).
2. Iminoaspartate => Quinolinate. Quinolinate + 2 H2O + Orthophosphate <=> Iminoaspartate + Glycerone phosphate (R04292, EC 2.5.1.72). Catalysed by quinolinate synthase: nadA (FHG68_17690).
3. Quinolinate => Nicotinate D-ribonucleotide. Nicotinate D-ribonucleotide + Diphosphate + CO2 <=> Quinolinate + 5-Phospho-alpha-D-ribose 1-diphosphate (R03348, EC 2.4.2.19). Catalysed by nicotinate-nucleotide pyrophosphorylase (carboxylating): nadC (FHG68_05230).
4. Nicotinate D-ribonucleotide <=> Deamino-NAD+. ATP + Nicotinate D-ribonucleotide <=> Diphosphate + Deamino-NAD+ (R03005, EC 2.7.7.18). Catalysed by nicotinate-nucleotide adenylyltransferase: nadD (FHG68_17120).
5. Deamino-NAD+ => NAD+. ATP + Deamino-NAD+ + L-Glutamine + H2O <=> AMP + Diphosphate + NAD+ + L-Glutamate (R00257, EC 6.3.5.1). Catalysed by NAD+ synthase (glutamine-hydrolysing): nadE (FHG68_05665).

Further reactions:
  Succinate semialdehyde => Succinate. Succinate semialdehyde + NAD+ + H2O <=> Succinate + NADH + H+ (R00713, EC 1.2.1.16). Catalysed by succinate-semialdehyde dehydrogenase / glutarate-semialdehyde dehydrogenase: FHG68_18935.
  Succinate semialdehyde => Succinate. Succinate semialdehyde + NADP+ + H2O <=> Succinate + NADPH + H+ (R00714, EC 1.2.1.16, 1.2.1.79). Catalysed by succinate-semialdehyde dehydrogenase / glutarate-semialdehyde dehydrogenase: FHG68_18935.
  Nicotinate D-ribonucleotide => Nicotinate D-ribonucleoside. Nicotinate D-ribonucleotide + H2O <=> Nicotinate D-ribonucleoside + Orthophosphate (R03346, EC 3.1.3.5). Catalysed by 5'/3'-nucleotidase: surE (FHG68_17170).
  Deamino-NAD+ => Nicotinate D-ribonucleotide. Deamino-NAD+ + H2O <=> AMP + Nicotinate D-ribonucleotide (R03004, EC 3.6.1.9). Catalysed by nucleoside triphosphate diphosphatase: mazG (FHG68_01655).
  NAD+ => Nicotinamide D-ribonucleotide. NAD+ + H2O <=> AMP + Nicotinamide D-ribonucleotide (R00103, EC 3.6.1.9). Catalysed by nucleoside triphosphate diphosphatase: mazG.
  Nicotinamide D-ribonucleotide <=> NAD+. ATP + Nicotinamide D-ribonucleotide <=> Diphosphate + NAD+ (R00137, EC 2.7.7.18). Catalysed by nicotinate-nucleotide adenylyltransferase: nadD.
  NAD+ => Nicotinamide. NAD+ + Histone N6-acetyl-L-lysine + H2O <=> Nicotinamide + Histone-L-lysine + O-Acetyl-ADP-ribose + H+ (R10633, EC 2.3.1.286). Catalysed by NAD-dependent protein deacetylase/lipoamidase: FHG68_10160.
  NAD+ => Nicotinamide. NAD+ + Protein N6-acetyl-L-lysine + H2O <=> Nicotinamide + Protein lysine + O-Acetyl-ADP-ribose + H+ (R10634, EC 2.3.1.286). Catalysed by NAD-dependent protein deacetylase/lipoamidase: FHG68_10160.
  NAD+ <=> NADP+. NADPH + NAD+ + H+ <=> NADP+ + NADH + H+ (R13176, EC 7.1.1.1). Catalysed by proton-translocating NAD(P)+ transhydrogenase subunit alpha: FHG68_00220, FHG68_17880; proton-translocating NAD(P)+ transhydrogenase subunit beta: FHG68_17885.
  Nicotinamide D-ribonucleotide => Nicotinamide-beta-riboside. Nicotinamide D-ribonucleotide + H2O <=> Nicotinamide-beta-riboside + Orthophosphate (R02323, EC 3.1.3.5). Catalysed by 5'/3'-nucleotidase: surE.

This pathway is Nicotinate and nicotinamide metabolism - Leptospira weilii.
KEGG pathway lwl00760
Class: Metabolism > Metabolism of cofactors and vitamins

Modules complete in this genome:
  NAD biosynthesis, aspartate => quinolinate => NAD (M00115)
